A KEGG organism pathway
Organism: Bacillus pumilus SAFR-032 (Prokaryotes > Bacteria > Bacilli > Bacillus)
The steps and any description are KEGG's general ones. This genome's genes are matched to them by orthology.

Reaction sequence 1:
1. L-Valine <=> 3-Methyl-2-oxobutanoic acid. L-Valine + 2-Oxoglutarate <=> 3-Methyl-2-oxobutanoic acid + L-Glutamate (R01214, EC 2.6.1.42). Catalysed by branched-chain amino acid aminotransferase: BPUM_2473, BPUM_3500.
2. 3-Methyl-2-oxobutanoic acid => 2-Dehydropantoate. 5,10-Methylenetetrahydrofolate + 3-Methyl-2-oxobutanoic acid + H2O <=> Tetrahydrofolate + 2-Dehydropantoate (R01226, EC 2.1.2.11). Catalysed by 3-methyl-2-oxobutanoate hydroxymethyltransferase: BPUM_1974.
3. 2-Dehydropantoate <=> (R)-Pantoate. (R)-Pantoate + NADP+ <=> 2-Dehydropantoate + NADPH + H+ (R02472, EC 1.1.1.169). Catalysed by 2-dehydropantoate 2-reductase: BPUM_1404.
4. New starting compound: L-Aspartate => beta-Alanine. L-Aspartate <=> beta-Alanine + CO2 (R00489, EC 4.1.1.11). Catalysed by aspartate 1-decarboxylase: BPUM_1972.
5. (R)-Pantoate + beta-Alanine => Pantothenate. ATP + (R)-Pantoate + beta-Alanine <=> AMP + Diphosphate + Pantothenate (R02473, EC 6.3.2.1). Catalysed by pantoate--beta-alanine ligase: BPUM_1973.

Reaction sequence 2:
1. Pantothenate => D-4'-Phosphopantothenate. ATP + Pantothenate <=> ADP + D-4'-Phosphopantothenate (R03018, EC 2.7.1.33). Catalysed by type I pantothenate kinase: BPUM_2105; type III pantothenate kinase: BPUM_0054.
2. D-4'-Phosphopantothenate => (R)-4'-Phosphopantothenoyl-L-cysteine. CTP + D-4'-Phosphopantothenate + L-Cysteine <=> CMP + Diphosphate + (R)-4'-Phosphopantothenoyl-L-cysteine (R04231, EC 6.3.2.5). Catalysed by phosphopantothenoylcysteine decarboxylase / phosphopantothenate---cysteine ligase: BPUM_1469.
3. (R)-4'-Phosphopantothenoyl-L-cysteine => Pantetheine 4'-phosphate. (R)-4'-Phosphopantothenoyl-L-cysteine <=> Pantetheine 4'-phosphate + CO2 (R03269, EC 4.1.1.36). Catalysed by phosphopantothenoylcysteine decarboxylase / phosphopantothenate---cysteine ligase: BPUM_1469.
4. Pantetheine 4'-phosphate <=> Dephospho-CoA. ATP + Pantetheine 4'-phosphate <=> Diphosphate + Dephospho-CoA (R03035, EC 2.7.7.3). Catalysed by pantetheine-phosphate adenylyltransferase: coaD (BPUM_1395).
5. Dephospho-CoA => CoA. ATP + Dephospho-CoA <=> ADP + CoA (R00130, EC 2.7.1.24). Catalysed by dephospho-CoA kinase: BPUM_2548.

Further reactions:
  3-Aminopropanal => beta-Alanine. 3-Aminopropanal + NAD+ + H2O <=> beta-Alanine + NADH + H+ (R00904, EC 1.2.1.3). Catalysed by aldehyde dehydrogenase (NAD+): BPUM_1776, BPUM_1857.
  CoA + Apo-[acyl-carrier protein] => Acyl-carrier protein + Adenosine 3',5'-bisphosphate. CoA + Apo-[acyl-carrier protein] <=> Adenosine 3',5'-bisphosphate + Acyl-carrier protein (R01625, EC 2.7.8.7, 2.7.8.-). Catalysed by holo-[acyl-carrier protein] synthase: BPUM_0435; 4'-phosphopantetheinyl transferase: BPUM_0327.
  Pyruvate => (S)-2-Acetolactate. (S)-2-Acetolactate + CO2 <=> 2 Pyruvate (R00226, EC 2.2.1.6). Catalysed by acetolactate synthase I/II/III large subunit: BPUM_2472, BPUM_3271; acetolactate synthase I/III small subunit: BPUM_2471.
  (S)-2-Acetolactate => (R)-2,3-Dihydroxy-3-methylbutanoate. (R)-2,3-Dihydroxy-3-methylbutanoate + NADP+ <=> (S)-2-Acetolactate + NADPH + H+ (R04439, EC 1.1.1.86). Catalysed by ketol-acid reductoisomerase: BPUM_2470.
  (R)-2,3-Dihydroxy-3-methylbutanoate => 3-Methyl-2-oxobutanoic acid. (R)-2,3-Dihydroxy-3-methylbutanoate <=> 3-Methyl-2-oxobutanoic acid + H2O (R04441, EC 4.2.1.9). Catalysed by dihydroxy-acid dehydratase: BPUM_1922.
  Pantetheine => Pantetheine 4'-phosphate. ATP + Pantetheine <=> ADP + Pantetheine 4'-phosphate (R02971, EC 2.7.1.33). Catalysed by type I pantothenate kinase: BPUM_2105; type III pantothenate kinase: BPUM_0054.
  N-((R)-Pantothenoyl)-L-cysteine => (R)-4'-Phosphopantothenoyl-L-cysteine. ATP + N-((R)-Pantothenoyl)-L-cysteine <=> ADP + (R)-4'-Phosphopantothenoyl-L-cysteine (R04391, EC 2.7.1.33). Catalysed by type I pantothenate kinase: BPUM_2105; type III pantothenate kinase: BPUM_0054.

The pathway described above: Pantothenate and CoA biosynthesis - Bacillus pumilus SAFR-032
KEGG pathway bpu00770
Class: Metabolism > Metabolism of cofactors and vitamins

Modules complete in this genome:
  Valine/isoleucine biosynthesis, pyruvate => valine / 2-oxobutanoate => isoleucine (M00019)
  Pantothenate biosynthesis, valine/L-aspartate => pantothenate (M00119)
  Coenzyme A biosynthesis, pantothenate => CoA (M00120)
